Pathway: Propanoate metabolism - Meyerozyma guilliermondii
KEGG pathway pgu00640
Organism: Meyerozyma guilliermondii (Eukaryotes > Fungi > Ascomycetes > Pichiomycetes)
Genes are placed on KEGG's reference pathway by orthology. The organism may not use every step.
Class: Metabolism > Carbohydrate metabolism

[Malonate semialdehyde pathway, propanoyl-CoA => acetyl-CoA (module M00013, complete in this genome)]
Step 1: Propanoyl-CoA <=> Propenoyl-CoA. Propanoyl-CoA + Oxygen <=> Propenoyl-CoA + Hydrogen peroxide (R12356, EC 1.3.3.6). Catalysed by acyl-CoA oxidase: PGUG_00645, PGUG_01193, PGUG_00646.
Step 2: Propenoyl-CoA <=> 3-Hydroxypropionyl-CoA. 3-Hydroxypropionyl-CoA <=> Propenoyl-CoA + H2O (R03045, EC 4.2.1.-). Catalysed by multifunctional beta-oxidation protein: PGUG_03524.
Step 3: 3-Hydroxypropionyl-CoA => 3-Hydroxypropanoate. 3-Hydroxypropanoate + CoA <=> 3-Hydroxypropionyl-CoA + H2O (R03158, EC 3.1.2.4). Catalysed by 3-hydroxyisobutyryl-CoA hydrolase: PGUG_04316.
Step 4: 3-Hydroxypropanoate <=> 3-Oxopropanoate. 3-Hydroxypropanoate + NAD+ <=> 3-Oxopropanoate + NADH + H+ (R01608, EC 1.1.1.59). Catalysed by 3-hydroxyisobutyrate/3-hydroxypropionate dehydrogenase: PGUG_03513.
Step 5: 3-Oxopropanoate => Acetyl-CoA. 3-Oxopropanoate + CoA + NAD+ <=> Acetyl-CoA + CO2 + NADH + H+ (R00705, EC 1.2.1.18, 1.2.1.27). Catalysed by malonate-semialdehyde dehydrogenase (acetylating) / methylmalonate-semialdehyde dehydrogenase: PGUG_05360. Alternatively: 3-Oxopropanoate + CoA + NADP+ <=> Acetyl-CoA + CO2 + NADPH + H+ (R00706, EC 1.2.1.18). Catalysed by malonate-semialdehyde dehydrogenase (acetylating) / methylmalonate-semialdehyde dehydrogenase: PGUG_05360.

[Further reactions]
- Propanoyl-CoA <=> Propionyladenylate. Propionyladenylate + CoA <=> AMP + Propanoyl-CoA (R00926, EC 6.2.1.1). Catalysed by acetyl-CoA synthetase: PGUG_05561, PGUG_04813.
- Propionyladenylate <=> Propanoate. ATP + Propanoate <=> Diphosphate + Propionyladenylate (R01354, EC 6.2.1.1). Catalysed by acetyl-CoA synthetase: PGUG_05561, PGUG_04813.
- Enzyme N6-(dihydrolipoyl)lysine => Enzyme N6-(lipoyl)lysine. Enzyme N6-(dihydrolipoyl)lysine + NAD+ <=> Enzyme N6-(lipoyl)lysine + NADH + H+ (R07618, EC 1.8.1.4). Catalysed by dihydrolipoyl dehydrogenase: PGUG_01180.
- beta-Alanine <=> 3-Oxopropanoate. beta-Alanine + 2-Oxoglutarate <=> 3-Oxopropanoate + L-Glutamate (R00908, EC 2.6.1.19). Catalysed by 4-aminobutyrate aminotransferase / (S)-3-amino-2-methylpropionate transaminase: PGUG_01516, PGUG_03850.
- Acetyl-CoA => Malonyl-CoA. ATP + Acetyl-CoA + HCO3- <=> ADP + Orthophosphate + Malonyl-CoA (R00742, EC 6.4.1.2). Catalysed by acetyl-CoA carboxylase / biotin carboxylase 1: PGUG_00805.
- (S)-Methylmalonate semialdehyde => Propanoyl-CoA. (S)-Methylmalonate semialdehyde + CoA + NAD+ <=> Propanoyl-CoA + CO2 + NADH + H+ (R00935, EC 1.2.1.27). Catalysed by malonate-semialdehyde dehydrogenase (acetylating) / methylmalonate-semialdehyde dehydrogenase: PGUG_05360.
- Succinate <=> Succinyl-CoA. GTP + Succinate + CoA <=> GDP + Orthophosphate + Succinyl-CoA (R00432, EC 6.2.1.4). Catalysed by succinyl-CoA synthetase alpha subunit: PGUG_02787; succinyl-CoA synthetase beta subunit: PGUG_04080.
- (S)-Lactaldehyde <=> Methylglyoxal. (S)-Lactaldehyde + NADP+ <=> Methylglyoxal + NADPH + H+ (R02260, EC 1.1.1.283). Catalysed by NADPH-dependent methylglyoxal reductase: PGUG_05107, PGUG_03923, PGUG_03246, PGUG_03261, PGUG_05714, PGUG_05690, PGUG_05800, PGUG_05692, PGUG_04552, PGUG_02054, PGUG_04595, PGUG_05159, PGUG_04892.

[Modules complete in this genome]
- Malonate semialdehyde pathway, propanoyl-CoA => acetyl-CoA (M00013)
